7,8-dihydroneopterin triphosphate biosynthesis in Propionicimonas paludicola

Class: Cofactor biosynthesis. Proteins placed by automatic annotation (unreviewed entries).

Sub-pathway: 7,8-dihydroneopterin triphosphate from GTP
Step 1 of 1: GTP cyclohydrolase I (EC 3.5.4.16). Genes: folE (ATK74_2289, A0A2A9CUB1)
  GTP + H2O = 7,8-dihydroneopterin 3'-triphosphate + formate + H(+) [RHEA:17473]
